9601 (GEMsforTrophicLevels): Glycine, serine and threonine metabolism
Organism: Pongo abelii
68 reactions and 54 genes.

reaction | equation | compartment | EC | gene rule | PMID
HMR_0457 | ATP + glycerate -> 3-phospho-D-glycerate + ADP + H+ | cytosol | 2.7.1.31 | GLYCTK | 16753811, 216417, 2537226, 6252205
HMR_3839 | 3-phospho-D-glycerate + NAD+ <-> 3-phosphonooxypyruvate + H+ + NADH | cytosol | 1.1.1.95 | PHGDH or UBAC2 | 14645240
HMR_3841 | 3-phosphonooxypyruvate + glutamate <-> 3-phosphoserine + AKG | cytosol | 2.6.1.52 | PSAT1 | 12633500, 6089514
HMR_3843 | 3-phosphoserine + H2O -> Pi + serine | cytosol | 3.1.3.3 | ENSPPYG00000004950 or PSPH | 4307821
HMR_3845 | serine + THF <-> 5,10-methylene-THF + glycine + H2O | cytosol | 2.1.2.1 | SHMT1 | 10762066, 6821365, 8505317
HMR_3901 | glycine + SAM -> H+ + SAH + sarcosine | cytosol | 2.1.1.20 | GNMT | 9597750
HMR_4700: N, N-Dimethylglycine:Electron-Transfer Flavoprotein Oxidoreductase (Demethylating) | formaldehyde + H+ + NADPH + sarcosine <-> dimethylglycine + H2O + NADP+ | cytosol | 1.5.8.4 | PDPR or DMGDH | -
HMR_4582 | arginine + glycine <-> guanidinoacetate + ornithine | cytosol | 2.1.4.1 | GATM | 15465786, 9148748
HEXGLYc: Formation of Hexanoyl-Glycine | glycine + hexanoyl-CoA -> CoA + H+ + Hexanoyl-Glycine | cytosol | 2.3.1.13 | GLYAT | 500826, 8283379, 22133302, 8725270
SUBGLYc: Formation of Suberyl-Glycine | glycine + Suberyl Coenzyme A -> CoA + H+ + Suberyl-Glycine | cytosol | 2.3.1.13 | GLYAT | 2775902, 947635
R06171: L-allo-threonine acetaldehyde-lyase (glycine-forming) | L-Allothreonine <-> acetaldehyde + glycine | cytosol | 4.1.2.48, 4.1.2.49 | - | -
HMR_3883 | serine -> H+ + NH3 + pyruvate | cytosol | 4.3.1.17, 4.3.1.19 | SDS or SDSL | 4433562
HMR_4198 | pyruvate + serine -> alanine + hydroxypyruvate | cytosol | 2.6.1.51 | ENSPPYG00000013344 | 10347152, 6469715
HMR_4199 | H2O + N-acetyl-L-alanine <-> acetate + alanine | cytosol | 3.5.1.14 | ACY1 | 9518469
HMR_4937 | alanine + GSH <-> cys-gly + gamma-L-glutamyl-L-alanine | cytosol | 2.3.2.2 | GGT6 or GGT7 or LOC100441042 or LOC100441416 or LOC100448415 | 7892271
HMR_4466 | hydroxypyruvate -> 2-hydroxy-3-oxopropanoate | cytosol | 5.3.1.22 | HYI | -
HMR_4200 | serine -> dehydroalanine + H2O | cytosol | 4.3.1.17, 4.3.1.19 | SDS or SDSL | 4433562
HMR_3974 | dehydroalanine + H2O -> H+ + NH3 + pyruvate | cytosol | 4.3.1.17, 4.3.1.19 | SDS or SDSL | 15618015, 4156834
HMR_0460 | ATP + glycerate -> 3-phospho-D-glycerate + ADP + H+ | mitochondria | 2.7.1.31 | GLYCTK | 16753811, 216417, 2537226, 6252205
HMR_3750 | CoA + H+ + isobutyrylglycine <-> glycine + isobutyryl-CoA | mitochondria | 2.3.1.13 | GLYATL2 or LOC100441710 or GLYAT | 3707752
HMR_3771 | CoA + H+ + isovalerylglycine <-> glycine + isovaleryl-CoA | mitochondria | 2.3.1.13 | GLYATL2 or LOC100441710 or GLYAT | 3707752
HMR_3772 | 3-methylcrotonoylglycine + CoA + H+ <-> 3-methylcrotonyl-CoA + glycine | mitochondria | 2.3.1.13 | GLYATL2 or LOC100441710 or GLYAT | 657530, 11406611
HMR_3770 | 3-methylcrotonyl-CoA + FADH2 <-> FAD + isovaleryl-CoA | mitochondria | 1.3.8.5 | ACADSB | -
HMR_3782 | 2-methylbutyryl-CoA + glycine <-> 2-methylbutyrylglycine + CoA + H+ | mitochondria | 2.3.1.13 | GLYATL2 or LOC100441710 or GLYAT | 3707752
HMR_3847 | CoA + L-2-amino-3-oxobutanoic acid <-> acetyl-CoA + glycine | mitochondria | 2.3.1.29 | GCAT | -
HMR_3794 | CoA + H+ + N-acetyl-L-alanine <-> acetyl-CoA + alanine | mitochondria | 2.3.1.1 | NAGS | 12594532, 12459178
GLYACm: Acetylation of Glycine | acetyl-CoA + glycine -> CoA + H+ + Acetyl-Glycine | mitochondria | - | - | 24816252
THRACm: Acetylation of Threonine | acetyl-CoA + threonine -> CoA + H+ + Acetyl-Threonine | mitochondria | - | - | 24816252
ACHOMm: Acetylation of Homoserine | acetyl-CoA + homoserine -> CoA + H+ + Acetylhomoserine | mitochondria | - | - | 24816252
HMR_4788 | alanine + glyoxalate -> glycine + pyruvate | mitochondria | 2.6.1.44 | ENSPPYG00000013344 or AGXT2 | -
HMR_3939 | 2-amino-3-oxoadipate + CoA <-> glycine + succinyl-CoA | mitochondria | 2.3.1.37 | ALAS1 or ALAS2 | 7592562
HMR_4742 | glycine + H+ + succinyl-CoA -> 5-aminolevulinate + CO2 + CoA | mitochondria | 2.3.1.37 | ALAS1 or ALAS2 | 7592562
HMR_4792 | 5,10-methylene-THF + glycine + H2O <-> serine + THF | mitochondria | 2.1.2.1 | SHMT2 | 10762066, 6821365, 8505317
HMR_8434 | S-aminomethyldihydrolipoamide + THF -> 5,10-methylene-THF + dihydrolipoamide + H+ + NH3 | mitochondria | 1.8.1.4, 2.1.2.10 | GCSH and AMT and DLD and ENSPPYG00000019225 | -
HMR_6409 | H+ + lipoamide + NADH <-> dihydrolipoamide + NAD+ | mitochondria | 1.8.1.4, 2.1.2.10 | GCSH and AMT and DLD and ENSPPYG00000019225 | 2643922
HMR_8436 | S-aminomethyldihydrolipoylprotein + THF -> 5,10-methylene-THF + dihydrolipoylprotein + H+ + NH3 | mitochondria | 1.8.1.4, 2.1.2.10 | GCSH and AMT and DLD and ENSPPYG00000019225 | -
HMR_8437 | H+ + lipoylprotein + NADH <-> dihydrolipoylprotein + NAD+ | mitochondria | 1.8.1.4, 2.1.2.10 | GCSH and AMT and DLD and ENSPPYG00000019225 | -
HMR_8433 | glycine + H+ + lipoamide -> CO2 + S-aminomethyldihydrolipoamide | mitochondria | 1.8.1.4, 2.1.2.10 | GCSH and AMT and DLD and ENSPPYG00000019225 | -
HMR_8435 | glycine + H+ + lipoylprotein -> CO2 + S-aminomethyldihydrolipoylprotein | mitochondria | 1.4.4.2 | GCSH and AMT and DLD and ENSPPYG00000019225 | -
PPIOGLYc: Formation of Propionyl-Glycine | glycine + propanoyl-CoA <-> CoA + H+ + Propionyl-Glycine | mitochondria | 2.3.1.13 | GLYAT | -
TIGGLYc: Formation of Tiglylglycine | glycine + tiglyl-CoA <-> CoA + H+ + Tiglyl Glycine | mitochondria | 2.3.1.13 | GLYAT | -
HMR_3752 | FADH2 + methacrylyl-CoA <-> FAD + isobutyryl-CoA | mitochondria | 1.3.8.5 | ACADSB | -
HMR_3784 | 2-methylbutyryl-CoA + FAD <-> FADH2 + tiglyl-CoA | mitochondria | 1.3.8.5 | ACADSB | -
HMR_3849 | H2O + O2 + sarcosine -> formaldehyde + glycine + H2O2 | peroxisome | 1.5.3.1, 1.5.99.1 | PIPOX or SARDH | -
HMR_4789 | glycine + H2O + O2 -> glyoxalate + H+ + H2O2 + NH3 | peroxisome | 1.4.3.3 | DAO | -
HMR_4791 | alanine + glyoxalate -> glycine + pyruvate | peroxisome | 2.6.1.44 | ENSPPYG00000013344 | -
HMR_4467 | pyruvate + serine -> alanine + hydroxypyruvate | peroxisome | 2.6.1.51 | ENSPPYG00000013344 | -
HMR_3852 | aminoacetone + H2O + O2 -> H+ + H2O2 + methylglyoxal + NH3 | cytosol | 1.4.3.21 | AOC3 | -
HMR_3856 | H+ + methylglyoxal + NADH -> D-lactaldehyde + NAD+ | cytosol | 1.1.1.79, 1.1.1.81 | GRHPR | -
HMR_3860 | H+ + L-2-amino-3-oxobutanoic acid -> aminoacetone + CO2 | mitochondria | - | - | -
HMR_4584 | ATP + creatine <-> ADP + creatine-phosphate + H+ | cytosol | 2.7.3.2 | CKB or ENSPPYG00000006417 or CKM or CKMT2 or ENSPPYG00000029827 | -
HMR_4696 | choline + NAD+ -> betaine_aldehyde + H+ + NADH | cytosol | 1.1.99.1 | CHDH | -
HMR_4697 | betaine_aldehyde + H2O + NAD+ -> betaine + 2 H+ + NADH | cytosol | 1.2.1.8 | ENSPPYG00000025927 | 10505788, 7646513
HMR_4699 | betaine + homocysteine -> dimethylglycine + methionine | cytosol | 2.1.1.5 | BHMT2 or BHMT | -
HMR_4698 | betaine_aldehyde + H2O + NADP+ -> betaine + 2 H+ + NADPH | cytosol | 1.2.1.8 | ENSPPYG00000025927 | 10505788, 7646513
HMR_8439 | dimethylglycine + FAD + H2O -> FADH2 + formaldehyde + sarcosine | mitochondria | 1.5.8.4 | DMGDH | -
HMR_8441 | choline + FAD -> betaine_aldehyde + FADH2 | mitochondria | 1.1.99.1 | CHDH | -
HMR_8440 | betaine_aldehyde + H2O + NAD+ -> betaine + 2 H+ + NADH | mitochondria | 1.2.1.8 | ENSPPYG00000025927 | -
HMR_9718 | ATP + homoserine -> ADP + H+ + O-phospho-L-homoserine | cytosol | 2.7.1.39 | - | -
HMR_9486 | H2O + O-phospho-L-homoserine -> Pi + threonine | cytosol | 4.2.3.1 | THNSL1 | -
HMR_4284 | threonine -> acetaldehyde + glycine | cytosol | - | - | -
HMR_4348 | threonine -> 2-oxobutyrate + H+ + NH3 | cytosol | 4.3.1.19 | SDS or SDSL | -
HMR_8442 | 2-oxobutyrate + CoA + NAD+ -> CO2 + NADH + propanoyl-CoA | cytosol | 1.2.7.2 | - | -
R01465: L-threonine:NAD+ oxidoreductase | NAD+ + threonine <-> H+ + NADH + L-2-amino-3-oxobutanoic acid | cytosol | 1.1.1.103 | - | -
HMR_5392 | 6 ATP + 6 glutamate + THF -> 6 ADP + 6 H+ + 6 Pi + THF-hexaglutamate | cytosol | 6.3.2.17 | FPGS | 16859665, 2645826, 2695555, 7027025, 7142207
HMR_5393 | 6 H2O + THF-hexaglutamate -> 6 glutamate + THF | cytosol | 3.4.19.9 | GGH | 12909365, 16859665
HMR_7702 | glyoxalate + H+ + NADPH <-> glycolate + NADP+ | cytosol | 1.1.1.79, 1.1.1.81 | GRHPR | -
HMR_7703 | glycolate + O2 -> glyoxalate + H2O2 | cytosol | 1.1.3.15 | HAO2 or HAO1 | -

Genes: GLYCTK, GLYATL2, LOC100441710, GLYAT, ACADSB, NAGS, PHGDH, UBAC2, PSAT1, ENSPPYG00000004950, PSPH, SHMT1, GCAT, PIPOX, SARDH, AOC3, GRHPR, SDS, SDSL, GNMT, ALAS1, ALAS2, ENSPPYG00000013344, ACY1, HYI, GATM, CKB, ENSPPYG00000006417, CKM, CKMT2, ENSPPYG00000029827, CHDH, ENSPPYG00000025927, BHMT2, BHMT, PDPR, DMGDH, AGXT2, DAO, SHMT2, GGT6, GGT7, LOC100441042, LOC100441416, LOC100448415, FPGS, GGH, GCSH, AMT, DLD, ENSPPYG00000019225, HAO2, HAO1, THNSL1